L-lysine biosynthesis via DAP pathway in Zygosaccharomyces bailii CLIB 213

Class: Amino-acid biosynthesis. Proteins placed by automatic annotation (unreviewed entries).

Sub-pathway: (S)-tetrahydrodipicolinate from L-aspartate
Step 2 of 4: aspartate-semialdehyde dehydrogenase (EC 1.2.1.11). Genes: BN860_11980g (A0A8J2T735)
  L-aspartate 4-semialdehyde + phosphate + NADP(+) = 4-phospho-L-aspartate + NADPH + H(+) [RHEA:24284]
